Organism: Bradyrhizobium daqingense. Proteins placed by automatic annotation (unreviewed entries).

Sub-pathway: 3-deoxy-D-manno-octulosonate from D-ribulose 5-phosphate
Step 2 of 3: 3-deoxy-8-phosphooctulonate synthase (EC 2.5.1.55). Genes: kdsA (IQ17_05175, A0A562KWX9)
  D-arabinose 5-phosphate + phosphoenolpyruvate + H2O = 3-deoxy-alpha-D-manno-2-octulosonate-8-phosphate + phosphate [RHEA:14053]

Pathway: 3-deoxy-D-manno-octulosonate biosynthesis (carbohydrate biosynthesis) in Bradyrhizobium daqingense.
